# Photosynthesis > photophosphorylation > photosystem II > repair and reassembly cycle > assembly factor (HHL1)

Organism: Musa acuminata
Source: MapMan bin assignment (PLAZA 5.0)

Genes assigned to this bin (1):
- Ma06_g08450

Identifier: 1.1.1.4.6
Parent bin: Photosynthesis > photophosphorylation > photosystem II > repair and reassembly cycle
